# Zosma244g00080 targets

Organism: Zostera marina
Source: PlantRegMap
Method: promoter scan with the factor's binding motif, no further support

Genes with the motif in their promoter (163):
Zosma83g00080, Zosma1g01590, Zosma3g01260, Zosma2g01640, Zosma391g00170, Zosma3g02110, Zosma201g00190, Zosma3g01940, Zosma62g00300, Zosma2g02060, Zosma81g00980, Zosma161g00280, Zosma59g00590, Zosma467g00200, Zosma8g01560, Zosma130g00160, Zosma24g00240, Zosma119g00090, Zosma34g00710, Zosma41g00330, Zosma174g00170, Zosma74g00520, Zosma49g00900, Zosma17g01140, Zosma109g00150,
Zosma10g01000, Zosma85g01150, Zosma156g00360, Zosma205g00130, Zosma5g02640, Zosma158g00040, Zosma16g00030, Zosma15g01250, Zosma96g00280, Zosma71g00380, Zosma38g00860, Zosma48g00110, Zosma144g00270, Zosma57g00440, Zosma296g00040, Zosma93g00030, Zosma42g01260, Zosma50g01000, Zosma4g00750, Zosma146g00590, Zosma33g01000, Zosma65g01060, Zosma184g00150, Zosma177g00500, Zosma43g00310,
Zosma107g00010, Zosma36g00820, Zosma294g00250, Zosma290g00040, Zosma7g01840, Zosma60g00270, Zosma18g00810, Zosma148g00040, Zosma252g00070, Zosma4g01100, Zosma153g00110, Zosma193g00490, Zosma56g01550, Zosma179g00370, Zosma81g00250, Zosma122g00860, Zosma341g00030, Zosma2g02430, Zosma114g00980, Zosma31g00510, Zosma26g00750, Zosma78g00050, Zosma9g00720, Zosma8g00680, Zosma1g03600,
Zosma225g00120, Zosma5098g00010, Zosma12g00080, Zosma7g00320, Zosma79g00010, Zosma351g00060, Zosma82g00260, Zosma106g00090, Zosma148g00090, Zosma177g00440, Zosma17g00910, Zosma14g01800, Zosma305g00140, Zosma139g00330, Zosma267g00040, Zosma19g00190, Zosma31g00500, Zosma36g00290, Zosma20g00300, Zosma162g00620, Zosma209g00370, Zosma78g00040, Zosma9038g00010, Zosma231g00120, Zosma55g00710,
Zosma40g00590, Zosma112g00420, Zosma72g00360, Zosma1g02290, Zosma225g00040, Zosma350g00180, Zosma180g00240, Zosma83g00220, Zosma62g00190, Zosma28g00530, Zosma33g00190, Zosma17g00900, Zosma22g01300, Zosma27g00210, Zosma30g00210, Zosma19g00100, Zosma5g02350, Zosma41g01320, Zosma10g01680, Zosma9g00640, Zosma18g01010, Zosma220g00220, Zosma12g00110, Zosma60g00490, Zosma160g00010,
Zosma172g00380, Zosma43g00990, Zosma18g00350, Zosma1g03620, Zosma363g00060, Zosma7g00720, Zosma6g02180, Zosma189g00590, Zosma42g00360, Zosma2g00350, Zosma29g00400, Zosma1g00990, Zosma85g00820, Zosma67g00140, Zosma25g00920, Zosma111g00340, Zosma7g01440, Zosma33g01150, Zosma183g00030, Zosma77g00840, Zosma74g00530, Zosma172g00490, Zosma184g00160, Zosma165g00170, Zosma8g01980,
Zosma4g01090, Zosma76g00120, Zosma66g00870, Zosma1g02430, Zosma121g00700, Zosma14g01590, Zosma52g00560, Zosma234g00320, Zosma201g00110, Zosma1g01100, Zosma18g00360, Zosma154g00100, Zosma2500g00010
